Urea cycle in Mesorhizobium hungaricum

Class: Nitrogen metabolism. Proteins placed by automatic annotation (unreviewed entries).

Sub-pathway: L-ornithine and urea from L-arginine
Step 1 of 1: arginase (EC 3.5.3.1). Genes: QV13_08885 (A0A1C2E167)
  L-arginine + H2O = urea + L-ornithine [RHEA:20569]
